Pyrroloquinoline quinone biosynthesis in Antarctobacter albus

Class: Cofactor biosynthesis. Proteins placed by automatic annotation (unreviewed entries).

Member: pyrroloquinoline-quinone synthase (EC 1.3.3.11). Genes: pqqC (OA50_03762, A0A0B3RK26)
  6-(2-amino-2-carboxyethyl)-7,8-dioxo-1,2,3,4,7,8-hexahydroquinoline-2,4-dicarboxylate + 3 O2 = pyrroloquinoline quinone + 2 H2O2 + 2 H2O + H(+) [RHEA:10692]
Member: PqqA peptide cyclase (EC 1.21.98.4). Genes: pqqE (OA50_03764, A0A0B3RU34)
  [PQQ precursor protein] + S-adenosyl-L-methionine = E-Y cross-linked-[PQQ precursor protein] + 5'-deoxyadenosine + L-methionine + H(+) [RHEA:56836]
Other members. Genes: pqqA (OA50_03760, A0A0B3RXX8), OA50_03763 (A0A0B3S4I2), pqqB (OA50_03761, A0A0B3SM53)
